Organism: Oryza punctata
Source: OpunctataCyc enzyme list, placed on PMN pathways by enzyme name (computationally predicted pathway/genome database)

Steps:
1. 5-phospho-α-D-ribose 1-diphosphate + uracil => diphosphate + UMP (EC 2.4.2.9)
   enzyme: uracil phosphoribosyltransferase, encoded by OPUNC08G19550, OPUNC09G14080, OPUNC02G10620, OPUNC11G08690, OPUNC05G16570
2. ATP + UMP => ADP + UDP (EC 2.7.4.22, 2.7.4.14)
   enzyme: UMP kinase, encoded by OPUNC01G43960, OPUNC04G00320, OPUNC04G09570, OPUNC06G00530, OPUNC06G06250, OPUNC07G21390, OPUNC07G21680
3. ATP + UDP => ADP + UTP (EC 2.7.4.6)
   no enzyme is linked to this step in the database
4. ATP + UTP + L-glutamine + H2O => 2 H+ + ADP + phosphate + CTP + L-glutamate (EC 6.3.4.2)
   enzyme: CTP synthetase, encoded by OPUNC12G13990, OPUNC05G23880, OPUNC05G24120, OPUNC01G23000, OPUNC01G24910

Genes (17): OPUNC08G19550, OPUNC09G14080, OPUNC02G10620, OPUNC11G08690, OPUNC05G16570, OPUNC01G43960, OPUNC04G00320, OPUNC04G09570, OPUNC06G00530, OPUNC06G06250, OPUNC07G21390, OPUNC07G21680, OPUNC12G13990, OPUNC05G23880, OPUNC05G24120, OPUNC01G23000, OPUNC01G24910

The pathway described above is: superpathway of pyrimidine nucleobases salvage

Identifier: PWY-7208
Pathway class: Pyrimidine Nucleotide Salvage
Sub-pathways: pyrimidine nucleobases salvage I; UTP and CTP de novo biosynthesis
Evidence in the reference record: computational

Summary (from the reference record of this pathway):
General Background The essential ribonucleoside triphosphates (UTP and CTP) can be synthesized either de novo (see superpathway of pyrimidine ribonucleotides de novo biosynthesis) or by utilizing free pyrimidine bases (uracil and cytosine) or their nucleosides (uridine and cytidine) by importing them from the environment. Both free bases and nucleosides can be imported into the cell by specialized transporters [PMID 8982282, 22616996, 22857534]. On the other hand, nucleotides (which are phosphorylated) can not be imported due to their negative charge, and thus can not be salvaged from the environment. Salvage is very important for many types of organisms and cells. Studies with the plant Arabidopsis thaliana showed that uracil salvage is necessary for early development [PMID 19563437] and that uridine salvage plays a crucial role in photoassimilate allocation and partioning [PMID 21828290]. The inability to salvage uracil caused a light-dependent dramatic pale-green to albino phenotype, dwarfism and the inability to produce viable progeny in loss-of-function mutants [PMID 19563437]. In mammals it is generally accepted that only the liver and kidney maintain de novo pyrimidine and purine synthesis, and supply other tissues and organs, including the brain, with pyrimidine nucleosides (mainly uridine) and purine nucleosides and bases for nucleotide synthesis [PMID 11782482, 15772079, 16769123]. Any of the pyrimidine bases and pyrimidine nucleosides can in theory serve as a total source of pyrimidine for ribonucleoside triphosphates biosynthesis (and subsequently for deoxyribonucleoside triphosphates synthesis). It is well documented that yeast prefer to salvage nucleobases, while animals prefer the salvage of nucleosides. About This Pathway The key enzyme in the salvage of the pyrimidine nucleobase uracil is (uracil phosphoribosyltransferase (EC 2.4.2.9) (UPRT), which transfers a phosphoribosyl group from 5-phospho-α-D-ribose 1-diphosphate (PRPP) to uracil, generating UMP in a single step. The enzyme is found in archaea, bacteria, lower eukaryotes and plants [PMID 16660311, 216696, 2189783, 8856065, 11773618, 14658380]. This pathway was shown to be the major route for uracil salvage in potato tubers [PMID 12244448]. Mammals lack the enzyme, and thereby are unable to perform the one-step salvage of uracil [PMID 15685165] and are limited to recycling pyrimidine nucleosides via uridine kinases (see pyrimidine ribonucleosides salvage I). Some archaea, bacteria and lower eukaryotes that possess the enzyme cytosine deaminase (EC 3.5.4.1) are also able to salvage exogenously supplied cytosine by converting it to uracil (see pyrimidine nucleobases salvage II). Once the nucleobases are converted to UMP, it can be phosphorylated to form the RNA building blocks UTP and CTP by the enzymes that participate in the de novo biosynthetic pathway, as described in the pathway UTP and CTP de novo biosynthesis.
